Organism: Albibacterium bauzanense. Proteins placed by automatic annotation (unreviewed entries).

Sub-pathway: 1-deoxy-D-xylulose 5-phosphate from D-glyceraldehyde 3-phosphate and pyruvate
Step 1 of 1: 1-deoxy-D-xylulose-5-phosphate synthase (EC 2.2.1.7). Genes: dxs (C8N28_1754, A0A4R1LXE4)
  D-glyceraldehyde 3-phosphate + pyruvate + H(+) = 1-deoxy-D-xylulose 5-phosphate + CO2 [RHEA:12605]

Pathway: 1-deoxy-D-xylulose 5-phosphate biosynthesis (metabolic intermediate biosynthesis) in Albibacterium bauzanense.
